A KEGG organism pathway
Organism: Leuconostoc pseudomesenteroides (Prokaryotes > Bacteria > Bacilli > Leuconostoc)
Projected from a reference pathway through KEGG orthologs, so not all of it need apply to this organism.

## Genes
  FGL85_10200: exonuclease [K02342; EC 2.7.7.7]
  FGL85_06775: DNA polymerase III subunit alpha [K02337; EC 2.7.7.7]
  FGL85_06045: PolC-type DNA polymerase III [K03763; EC 2.7.7.7]
  dnaX (FGL85_00775): DNA polymerase III subunit gamma/tau [K02343; EC 2.7.7.7]
  FGL85_00750: DNA polymerase III subunit delta [K02341; EC 2.7.7.7]
  holA (FGL85_10435): DNA polymerase III subunit delta [K02340; EC 2.7.7.7]
  dnaN (FGL85_02325): DNA polymerase III subunit beta [K02338; EC 2.7.7.7]
  dnaB (FGL85_02765): replicative DNA helicase [K02314; EC 5.6.2.3]
  dnaB (FGL85_01135): replicative DNA helicase [K02314; EC 5.6.2.3]
  dnaG (FGL85_08320): DNA primase [K02316; EC 2.7.7.101]
  ssb (FGL85_02745): single-stranded DNA-binding protein [K03111]
  FGL85_08610: single-stranded DNA-binding protein [K03111]
  FGL85_09305: ribonuclease HI family protein [K03469; EC 3.1.26.4]
  FGL85_06725: ribonuclease HII [K03470; EC 3.1.26.4]
  FGL85_10800: ribonuclease HIII [K03471; EC 3.1.26.4]
  polA (FGL85_06180): DNA polymerase I [K02335; EC 2.7.7.7]
  ligA (FGL85_05365): NAD-dependent DNA ligase LigA [K01972; EC 6.5.1.2]

Name of this pathway: DNA replication - Leuconostoc pseudomesenteroides
KEGG pathway lpse03030
Class: Genetic Information Processing > Replication and repair

A complex network of interacting proteins and enzymes is required for DNA replication. Generally, DNA replication follows a multistep enzymatic pathway. At the DNA replication fork, a DNA helicase (DnaB or MCM complex) precedes the DNA synthetic machinery and unwinds the duplex parental DNA in cooperation with the SSB or RPA. On the leading strand, replication occurs continuously in a 5 to 3 direction, whereas on the lagging strand, DNA replication occurs discontinuously by synthesis and joining of short Okazaki fragments. In prokaryotes, the leading strand replication apparatus consists of a DNA polymerase (pol III core), a sliding clamp (beta), and a clamp loader (gamma delta complex). The DNA primase (DnaG) is needed to form RNA primers. Normally, during replication of the lagging-strand DNA template, an RNA primer is removed either by an RNase H or by the 5 to 3 exonuclease activity of DNA pol I, and the DNA ligase joins the Okazaki fragments. In eukaryotes, three DNA polymerases (alpha, delta, and epsilon) have been identified. DNA primase forms a permanent complex with DNA polymerase alpha. PCNA and RFC function as a clamp and a clamp loader. FEN 1 and RNase H1 remove the RNA from the Okazaki fragments and DNA ligase I joins the DNA.
